Pathway: Sulfur relay system - Sulfitobacter alexandrii
KEGG pathway suam04122
Organism: Sulfitobacter alexandrii (Prokaryotes > Bacteria > Alphaproteobacteria > Sulfitobacter)
Genes are placed on KEGG's reference pathway by orthology. The organism may not use every step.
Class: Genetic Information Processing > Folding, sorting and degradation

Ubiquitin and ubiquitin-like proteins (Ubls) are signalling messengers that control many cellular functions, such as cell proliferation, apoptosis, and DNA repair. It is suggested that Ub-protein modification evolved from prokaryotic sulfurtransfer systems. Molybdenum cofactor (Moco) and thiamin are sulfur-containing cofactors whose biosynthesis includes a key sulfur transfer step that uses unique sulfur carrier proteins, MoaD and ThiS. Ubiquitin, MoaD, and ThiS are all structurally related proteins whose C-termini are activated through adenylation by homologous E1-like enzymes. s2T biosynthesis may share similar chemistry with Moco and thiamin synthesis. In Saccharomyces cerevisiae, Urm1 and Uba4 function as part of a ubl protein conjugation system, though they have sequence homology to bacterial sulfur-transfer enzymes and the ability to function in sulfur transfer.

## Interactions and regulation (reference wiring, genes placed by orthology)
- BOO69_08100 [iscS] activates sseA.
- BOO69_08100 [iscS] activates BOO69_07520 [tusA].
- BOO69_03445 [moaD] activates BOO69_03450 [MOCS2B].

## Genes
- BOO69_08100: aminotransferase [K04487; EC 2.8.1.7]
- sseA (BOO69_01010): 3-mercaptopyruvate sulfurtransferase [K01011; EC 2.8.1.1, 2.8.1.2]
- BOO69_07520: preprotein translocase subunit TatB [K04085; EC 2.8.1.-]
- BOO69_09200: tRNA 2-thiouridine(34) synthase MnmA [K00566; EC 2.8.1.13]
- BOO69_03450: molybdenum cofactor biosynthesis protein MoaE [K03635; EC 2.8.1.12]
- BOO69_06480: cyclic pyranopterin phosphate synthase MoaA [K03639; EC 4.1.99.22]
- BOO69_03445: molybdopterin converting factor subunit 1 [K03636]
- BOO69_06905: molybdenum cofactor biosynthesis protein
